Ubiquitin mediated proteolysis - Colletotrichum lupini
KEGG pathway clup04120
Organism: Colletotrichum lupini (Eukaryotes > Fungi > Ascomycetes > Sordariomycetes)
Projected from a reference pathway through KEGG orthologs, so not all of it need apply to this organism.
Only part of this genome's gene assignments is listed here.
Class: Genetic Information Processing > Folding, sorting and degradation

Genes
  CLUP02_08113: ubiquitin-conjugating enzyme [K02207; EC 2.3.2.23]
  CLUP02_17345: ubiquitin-activating enzyme E1 [K03178; EC 6.2.1.45]
  CLUP02_06039: Cullin family protein [K03349]
  CLUP02_03777: anaphase-promoting complex component Cut20/Apc4 [K03351]
  CLUP02_14736: anaphase-promoting complex protein [K03352]
  CLUP02_07756: tetratricopeptide [K03353]
  CLUP02_16065: WD domain-containing protein [K03362]
  CLUP02_13580: WD repeat domain-containing protein [K03363]
  CLUP02_03553: E3 ubiquitin-protein ligase RBX1 [K03868; EC 2.3.2.32]
  CLUP02_17151: ubiquitin-conjugating enzyme [K04554; EC 2.3.2.23]
  CLUP02_07452: ubiquitin-conjugating enzyme E2-18 kDa [K04555; EC 2.3.2.23]
  CLUP02_09634: ubiquitin-conjugating enzyme [K04649; EC 2.3.2.23]
  CLUP02_13957: ubiquitin-conjugating enzyme [K06688; EC 2.3.2.23]
  CLUP02_18252: U-box domain-containing protein [K09561; EC 2.3.2.27]
  CLUP02_16439: ubiquitin-conjugating enzyme [K10576; EC 2.3.2.23]
  CLUP02_08388: ubiquitin-conjugating enzyme [K10578; EC 2.3.2.23]
  CLUP02_08543: ubiquitin-conjugating enzyme E2 35 [K10580; EC 2.3.2.23]
  CLUP02_05565: ubiquitin-conjugating enzyme [K10585; EC 2.3.2.23]
  CLUP02_16385: HECT-domain-containing protein [K10589; EC 2.3.2.26]
  CLUP02_00285: HECT-domain-containing protein [K10590; EC 2.3.2.26]
  CLUP02_10567: E3 ubiquitin-protein ligase HulA [K10591; EC 2.3.2.26]
  CLUP02_01515: HECT-domain-containing protein [K10592; EC 2.3.2.26]
  CLUP02_01900: ubiquitin elongating factor core [K10597; EC 2.3.2.27]
  CLUP02_03461: peptidyl-prolyl cis-trans isomerase-like 2 [K10598; EC 5.2.1.8]
  CLUP02_02390: uncharacterized protein [K10599; EC 2.3.2.27]
  CLUP02_10061: uncharacterized protein [K10601; EC 2.3.2.27]
  CLUP02_03656: ThiF family protein [K10684; EC 6.2.1.45]
  CLUP02_02174: ThiF family protein [K10685; EC 6.2.1.45]
  CLUP02_05249: ThiF family protein [K10686; EC 6.2.1.64]
  CLUP02_05337: ubiquitin-conjugating enzyme [K10688; EC 2.3.2.23, 2.3.2.25]
